L-histidine biosynthesis in Vibrio galatheae

Class: Amino-acid biosynthesis. Proteins placed by automatic annotation (unreviewed entries).

Sub-pathway: L-histidine from 5-phospho-alpha-D-ribose 1-diphosphate
Step 1 of 9: ATP phosphoribosyltransferase (EC 2.4.2.17). Genes: hisG (TW81_09450, A0A0F4NJ83)
  1-(5-phospho-beta-D-ribosyl)-ATP + diphosphate = 5-phospho-alpha-D-ribose 1-diphosphate + ATP [RHEA:18473]
Step 3 of 9: phosphoribosyl-AMP cyclohydrolase (EC 3.5.4.19); phosphoribosyl-ATP diphosphatase (EC 3.6.1.31). Genes: hisI (TW81_09485, A0A0F4NJF5)
  1-(5-phospho-beta-D-ribosyl)-5'-AMP + H2O = 1-(5-phospho-beta-D-ribosyl)-5-[(5-phospho-beta-D-ribosylamino)methylideneamino]imidazole-4-carboxamide [RHEA:20049]
  1-(5-phospho-beta-D-ribosyl)-ATP + H2O = 1-(5-phospho-beta-D-ribosyl)-5'-AMP + diphosphate + H(+) [RHEA:22828]
Step 4 of 9: 1-(5-phosphoribosyl)-5-[(5-phosphoribosylamino)methylideneamino]imidazole-4-carboxamide isomerase (EC 5.3.1.16). Genes: hisA (TW81_09475, A0A0F4NJ88)
  1-(5-phospho-beta-D-ribosyl)-5-[(5-phospho-beta-D-ribosylamino)methylideneamino]imidazole-4-carboxamide = 5-[(5-phospho-1-deoxy-D-ribulos-1-ylimino)methylamino]-1-(5-phospho-beta-D-ribosyl)imidazole-4-carboxamide [RHEA:15469]
Step 5 of 9: imidazole glycerol-phosphate synthase (EC 4.3.2.10). Genes: hisF (TW81_09480, A0A0F4NMC1)
  5-[(5-phospho-1-deoxy-D-ribulos-1-ylimino)methylamino]-1-(5-phospho-beta-D-ribosyl)imidazole-4-carboxamide + L-glutamine = D-erythro-1-(imidazol-4-yl)glycerol 3-phosphate + 5-amino-1-(5-phospho-beta-D-ribosyl)imidazole-4-carboxamide + L-glutamate + H(+) [RHEA:24793]
Step 5 of 9: imidazole glycerol-phosphate synthase (EC 4.3.2.10); glutaminase (EC 3.5.1.2). Genes: hisH (TW81_09470, A0A0F4NJZ6)
  5-[(5-phospho-1-deoxy-D-ribulos-1-ylimino)methylamino]-1-(5-phospho-beta-D-ribosyl)imidazole-4-carboxamide + L-glutamine = D-erythro-1-(imidazol-4-yl)glycerol 3-phosphate + 5-amino-1-(5-phospho-beta-D-ribosyl)imidazole-4-carboxamide + L-glutamate + H(+) [RHEA:24793]
  L-glutamine + H2O = L-glutamate + NH4(+) [RHEA:15889]
Step 6 of 9: imidazoleglycerol-phosphate dehydratase (EC 4.2.1.19); histidinol-phosphatase (EC 3.1.3.15). Genes: hisB (TW81_09465, A0A0F4NK22)
  D-erythro-1-(imidazol-4-yl)glycerol 3-phosphate = 3-(imidazol-4-yl)-2-oxopropyl phosphate + H2O [RHEA:11040]
  L-histidinol phosphate + H2O = L-histidinol + phosphate [RHEA:14465]
Step 7 of 9: histidinol-phosphate transaminase (EC 2.6.1.9). Genes: hisC (TW81_09460, A0A0F4NJF0), TW81_02760 (A0A0F4NQV9)
  L-histidinol phosphate + 2-oxoglutarate = 3-(imidazol-4-yl)-2-oxopropyl phosphate + L-glutamate [RHEA:23744]
Step 9 of 9: histidinol dehydrogenase (EC 1.1.1.23). Genes: hisD (TW81_09455, A0A0F4NMB5)
  L-histidinol + 2 NAD(+) + H2O = L-histidine + 2 NADH + 3 H(+) [RHEA:20641]
